Arabinogalactan biosynthesis - Mycobacterium - Paenarthrobacter sp. GOM3
KEGG pathway pago00572
Organism: Paenarthrobacter sp. GOM3 (Prokaryotes > Bacteria > Actinomycetota > Paenarthrobacter)
Derived from the reference map by orthology, which does not show that the pathway is active here.
Class: Metabolism > Glycan biosynthesis and metabolism

[Galactofuranan biosynthesis, decaprenyl phosphate + UDP-GlcNAc (+ dTDP-Rha/UDP-Galf) => GL-5 (module M00888, partly present)]
Step 1: Decaprenol phosphate + UDP-N-acetyl-D-glucosamine => GlcNAc-pyrophosphoryldecaprenol. UDP-N-acetyl-D-glucosamine + Decaprenol phosphate <=> UMP + GlcNAc-pyrophosphoryldecaprenol (R12075, EC 2.7.8.35). Catalysed by UDP-GlcNAc:undecaprenyl-phosphate/decaprenyl-phosphate GlcNAc-1-phosphate transferase: IRJ34_13040.
Step 2: GlcNAc-pyrophosphoryldecaprenol + dTDP-L-rhamnose => Rhamnosyl-N-acetyl-glucosaminyl-decaprenyl diphosphate. Reaction R12077. No gene is listed for this step.
Step 3: Rhamnosyl-N-acetyl-glucosaminyl-decaprenyl diphosphate + UDP-alpha-D-galactofuranose => Glycolipid 3. UDP-alpha-D-galactofuranose + Rhamnosyl-N-acetyl-glucosaminyl-decaprenyl diphosphate <=> UDP + Glycolipid 3 (R12078, EC 2.4.1.287). Catalysed by rhamnopyranosyl-N-acetylglucosaminyl-diphospho-decaprenol beta-1,3/1,4-galactofuranosyltransferase: IRJ34_13045.
Step 4: Glycolipid 3 => Glycolipid 4. UDP-alpha-D-galactofuranose + Glycolipid 3 <=> UDP + Glycolipid 4 (R12079, EC 2.4.1.287). Catalysed by rhamnopyranosyl-N-acetylglucosaminyl-diphospho-decaprenol beta-1,3/1,4-galactofuranosyltransferase: IRJ34_13045.
Step 5: Glycolipid 4 => Glycolipid 5. UDP-alpha-D-galactofuranose + Glycolipid 4 <=> UDP + Glycolipid 5 (R12080, EC 2.4.1.288). Catalysed by galactofuranosylgalactofuranosylrhamnosyl-N-acetylglucosaminyl-diphospho-decaprenol beta-1,5/1,6-galactofuranosyltransferase: IRJ34_13400.
